Organism: Robiginitalea myxolifaciens. Proteins placed by automatic annotation (unreviewed entries).

Sub-pathway: malonyl-CoA from acetyl-CoA
Step 1 of 1: biotin carboxylase (EC 6.3.4.14). Genes: SAMN04490243_1224 (A0A1I6G4E0)
  N(6)-biotinyl-L-lysyl-[protein] + hydrogencarbonate + ATP = N(6)-carboxybiotinyl-L-lysyl-[protein] + ADP + phosphate + H(+) [RHEA:13501]
Step 1 of 1: acetyl-CoA carboxytransferase (EC 2.1.3.15). Genes: accD (SAMN04490243_0437, A0A1I6FQE2), accA (SAMN04490243_2292, A0A1I6H5M5)
  N(6)-carboxybiotinyl-L-lysyl-[protein] + acetyl-CoA = N(6)-biotinyl-L-lysyl-[protein] + malonyl-CoA [RHEA:54728]

Pathway: malonyl-CoA biosynthesis (lipid metabolism) in Robiginitalea myxolifaciens.
